Organism: Shewanella piezotolerans WP3. Proteins placed by automatic annotation (unreviewed entries).

Member: fructose-bisphosphatase (EC 3.1.3.11). Genes: fbp (swp_4349, B8CT87)
  beta-D-fructose 1,6-bisphosphate + H2O = beta-D-fructose 6-phosphate + phosphate [RHEA:11064]
Member: pyruvate, water dikinase (EC 2.7.9.2). Genes: swp_1851 (B8CLG2)
  pyruvate + ATP + H2O = phosphoenolpyruvate + AMP + phosphate + 2 H(+) [RHEA:11364]

Pathway: gluconeogenesis (carbohydrate biosynthesis) in Shewanella piezotolerans WP3.
